Organism: Homo sapiens
Evidence: text mining, prediction, high-throughput screens or automatic expansion of pathway diagrams; not curated as such by hand

Text-mined or predicted regulation:
- MAPK1 (Mitogen-activated protein kinase 1) acts on [this gene product] [REACH, Sparser; PMID 22265716, 33511128]
- EGF (Pro-epidermal growth factor) acts on [this gene product] [BEL-Large-Corpus; PMID 17081983]
- Transcription factors without a cited paper, each regulates transcription of [this gene product]: BHLHE40, CEBPB, EP300, FOXA1, FOXA2, HDAC2, HEY1, HNF4G, RAD21, RXRA, SP1, USF1 [ENCODE-distal]; CTCF [ENCODE-distal, ENCODE-proximal, PAZAR, DoRothEA confidence D]; EGR1, GATA3, STAT1 [PAZAR, DoRothEA confidence D]; GLYR1, KDM5B, MYNN, SMAD5, SNAI2, ZNF263 [ReMap, DoRothEA confidence D]; HNF4A [ENCODE-distal, PAZAR, DoRothEA confidence D]; SREBF2 [JASPAR, ReMap, DoRothEA confidence C]; TFAP2C [JASPAR, PAZAR, DoRothEA confidence C]
- Phosphorylation at Ser122 by EGF [BEL-Large-Corpus; PMID 17081983]
- Phosphorylation at Thr593 by MAPK1 [REACH, Sparser; PMID 22265716, 33511128]

Target: SEC16A
Identifier: O15027
Protein name: Protein transport protein Sec16A